# CSF1R
Organism: Gallus gallus

Ligands in cell-cell communication lists:
1. CSF1: listed by ConnectomeDB2025; inferred from the human pair; PMID 2408759, 8355686
2. IL34: listed by ConnectomeDB2025; inferred from the human pair; PMID 18467591
3. TREM2: listed by ConnectomeDB2025; inferred from the human pair; PMID 33841415